Organism: Oryza sativa Japonica Group
Source: MapMan bin assignment (MapMan store resource 541)

Genes assigned to this bin (3):
- LOC4347178 (guanine nucleotide-binding protein subunit gamma 4-like)
- LOC4333518 (guanine nucleotide-binding protein subunit gamma 1-like)
- LOC107278176 (guanine nucleotide-binding protein subunit gamma 2-like)

MapMan bin: Multi-process regulation > G-protein-dependent signalling > heterotrimeric G-protein complex > component gamma
Identifier: 27.9.2.4
Parent bin: Multi-process regulation > G-protein-dependent signalling > heterotrimeric G-protein complex
